MapMan bin: Protein biosynthesis > translation elongation > eEF2 mRNA-translocation factor activity > regulatory eEF2 diphthamide-modification > diphthamide biosynthesis protein (DPH2)
Species: Lonicera japonica
Database: MapMan bin assignment (PLAZA 5.0)
Identifier: 17.5.2.2.2
Parent bin: Protein biosynthesis > translation elongation > eEF2 mRNA-translocation factor activity > regulatory eEF2 diphthamide-modification

Genes assigned to this bin (1):
- Lj3A157G51
